GDP-alpha-D-mannose biosynthesis in Duffyella gerundensis

Class: Nucleotide-sugar biosynthesis. Proteins placed by automatic annotation (unreviewed entries).

Sub-pathway: GDP-alpha-D-mannose from alpha-D-mannose 1-phosphate (GTP route)
Step 1 of 1: mannose-1-phosphate guanylyltransferase (EC 2.7.7.13). Genes: manC (EM595_2378, A0A0U5L7D7)
  alpha-D-mannose 1-phosphate + GTP + H(+) = GDP-alpha-D-mannose + diphosphate [RHEA:15229]
